Entner-Doudoroff pathway in Salipiger bermudensis HTCC2601

Class: Carbohydrate metabolism. Proteins placed by automatic annotation (unreviewed entries).

Member: phosphogluconate dehydratase (EC 4.2.1.12). Genes: edd (R2601_21647, Q0FNY5)
  6-phospho-D-gluconate = 2-dehydro-3-deoxy-6-phospho-D-gluconate + H2O [RHEA:17277]
